Methylamine degradation in Janibacter melonis

Class: One-carbon metabolism. Proteins placed by automatic annotation (unreviewed entries).

Other members. Genes: AWH69_12565 (A0A176QCH0)
